MapMan bin: Photosynthesis > photophosphorylation > chlororespiration > NADH dehydrogenase-like (NDH) complex > electron donor-binding subcomplex E > component NdhU
Species: Solanum tuberosum
Database: MapMan bin assignment (PLAZA 5.0)
Identifier: 1.1.8.1.5.3
Parent bin: Photosynthesis > photophosphorylation > chlororespiration > NADH dehydrogenase-like (NDH) complex > electron donor-binding subcomplex E

Genes assigned to this bin (1):
- LOC102593240 (NAD(P)H-quinone oxidoreductase subunit U, chloroplastic)
